Organism: Chenopodium quinoa
Source: MapMan bin assignment (PLAZA 5.0)

GET3-recruitment component (2):
LOC110702247, LOC110710320

Component SGT2 (2):
LOC110709786 LOC110724631

MapMan bin: Protein translocation > endoplasmic reticulum > GET post-translational insertion system > GET4-GET5 scaffold subcomplex
Identifier: 23.3.2.3
Parent bin: Protein translocation > endoplasmic reticulum > GET post-translational insertion system
Child terms with annotated genes: Protein translocation > endoplasmic reticulum > GET post-translational insertion system > GET4-GET5 scaffold subcomplex > GET3-recruitment component GET4 (2); Protein translocation > endoplasmic reticulum > GET post-translational insertion system > GET4-GET5 scaffold subcomplex > component SGT2 (2)
